Organism: Actinopolyspora saharensis. Proteins placed by automatic annotation (unreviewed entries).

Sub-pathway: L-serine from 3-phospho-D-glycerate
Step 1 of 3: phosphoglycerate dehydrogenase (EC 1.1.1.95); 2-oxoglutarate reductase (EC 1.1.1.399). Genes: SAMN04489718_1923 (A0A1H1D6H9)
  (2R)-3-phosphoglycerate + NAD(+) = 3-phosphooxypyruvate + NADH + H(+) [RHEA:12641]
  (R)-2-hydroxyglutarate + NAD(+) = 2-oxoglutarate + NADH + H(+) [RHEA:49612]
Step 2 of 3: phosphoserine transaminase (EC 2.6.1.52). Genes: serC (SAMN04489718_2675, A0A1H1ESU3)
  O-phospho-L-serine + 2-oxoglutarate = 3-phosphooxypyruvate + L-glutamate [RHEA:14329]
  4-(phosphooxy)-L-threonine + 2-oxoglutarate = (R)-3-hydroxy-2-oxo-4-phosphooxybutanoate + L-glutamate [RHEA:16573]
Step 3 of 3: phosphoserine phosphatase (EC 3.1.3.3). Genes: SAMN04489718_4154 (A0A1H1H5X5)
  O-phospho-L-serine + H2O = L-serine + phosphate [RHEA:21208]
  O-phospho-D-serine + H2O = D-serine + phosphate [RHEA:24873]

Pathway: L-serine biosynthesis (amino-acid biosynthesis) in Actinopolyspora saharensis.
